DTDP-L-rhamnose biosynthesis in Mycobacterium haemophilum

Class: Carbohydrate biosynthesis. Proteins placed by automatic annotation (unreviewed entries).

Member: dTDP-4-dehydrorhamnose 3,5-epimerase (EC 5.1.3.13). Genes: ABH38_15090 (A0A0I9UEM9)
  dTDP-4-dehydro-6-deoxy-alpha-D-glucose = dTDP-4-dehydro-beta-L-rhamnose [RHEA:16969]
Other members. Genes: ABH38_02045 (A0A0I9UD84)
